# Nicotinate and nicotinamide metabolism - Hankyongella ginsenosidimutans
KEGG pathway hgn00760
Organism: Hankyongella ginsenosidimutans (Prokaryotes > Bacteria > Alphaproteobacteria > Hankyongella)
Derived from the reference map by orthology, which does not show that the pathway is active here.
Only part of this genome's gene assignments is listed here.
Class: Metabolism > Metabolism of cofactors and vitamins

Reactions:
- Deamino-NAD+ => Nicotinate D-ribonucleotide. Deamino-NAD+ + H2O <=> AMP + Nicotinate D-ribonucleotide (R03004, EC 3.6.1.9). Catalysed by nucleoside triphosphate diphosphatase: mazG (E6W36_14410).
- NAD+ => Nicotinamide D-ribonucleotide. NAD+ + H2O <=> AMP + Nicotinamide D-ribonucleotide (R00103, EC 3.6.1.9). Catalysed by nucleoside triphosphate diphosphatase: mazG.
